Pathway: Estrogen signaling pathway - Bos indicus (zebu cattle)
KEGG pathway biu04915
Organism: Bos indicus (zebu cattle) (Eukaryotes > Animals > Mammals > Artiodactyla)
Derived from the reference map by orthology, which does not show that the pathway is active here.
Class: Organismal Systems > Endocrine system

Interactions and regulation (reference wiring, genes placed by orthology)
- Key: -> activation, -| inhibition, => induced expression, =| repressed expression, --- binding, -+- dissociation, ..> indirect effect, -/- lost interaction, ... state change.
- Estradiol-17beta --- ESR2
- Estradiol-17beta -> GPER1
- GPER1 -> 109567291 [GNAS]/109567292 [GNAS]
- 109567291 [GNAS]/109567292 [GNAS] -> SRC; ADCY1 group (ADCY1, ADCY2, ADCY3, ADCY4, ADCY5, ADCY6, ADCY7, ADCY8, ADCY9)
- SRC -> MMP2/MMP9
- MMP2/MMP9 -> HBEGF
- HBEGF -> HBEGF
- HBEGF -> EGFR
- EGFR -> SHC1 group (SHC1, SHC2, SHC3, SHC4); PIK3CA group (PIK3CA, PIK3CB, PIK3CD, PIK3R3, PIK3R2, PIK3R1)
- SHC1 group -> GRB2
- GRB2 -> SOS2/SOS1
- SOS2/SOS1 -> KRAS/NRAS/109560940 [HRAS]
- KRAS/NRAS/109560940 [HRAS] -> RAF1
- RAF1 -> MAP2K1/MAP2K2
- MAP2K1/MAP2K2 -> MAPK1/MAPK3
- MAPK1/MAPK3 -> ESR2; CREB1 group (CREB1, ATF2, ATF4, CREB3L4, CREB3L2, CREB3L3, CREB3, CREB3L1, CREB5, ATF6B) (phosphorylation)
- ESR2 --- FOS/JUN/SP1
- PIK3CA group -> AKT3/AKT2 (indirect effect)
- ADCY1 group -> 3',5'-Cyclic AMP
- 3',5'-Cyclic AMP -> PRKACB/PRKACA
- PRKACB/PRKACA -| RAF1
- the complex of NCOA1/NCOA2/NCOA3 + ESR2 => BCL2; EBAG9; KRT18 group (KRT18, KRT39, KRT38, KRT27, KRT24, KRT13, KRT23, KRT20, KRT28, KRT12, KRT40, KRT26, KRT14, KRT10, KRT19, KRT15, KRT25, KRT9, KRT32, KRT35, KRT36, 109573303 [KRT1], 109573405 [KRT1], 109573419 [KRT1], 109574301 [KRT1], 109574302 [KRT1], 109574523 [KRT1], 109574525 [KRT1]); CTSD; PGR; GREB1
- the complex of NCOA1/NCOA2/NCOA3 + ESR2 => PGR; TGFA; RARA
- POMC -> OPRM1
- OPRM1 -> GNAI3 group (GNAI3, GNAI1, GNAI2, GNAO1)
- GNAI3 group -> KCNJ3 group (KCNJ3, KCNJ6, KCNJ9, KCNJ5)
- 4-Aminobutanoate -> GABBR2/GABBR1
- GABBR2/GABBR1 -> GNAI3 group
- GRM1 -> GNAQ
- GNAQ -> PLCB3 group (PLCB3, PLCB2, PLCB1, PLCB4)
- PLCB3 group -> Diacylglycerol; D-myo-Inositol 1,4,5-trisphosphate
- D-myo-Inositol 1,4,5-trisphosphate -> ITPR1/ITPR2/ITPR3
- Diacylglycerol -> PRKCD
- PRKCD -> ADCY1 group
- PRKACB/PRKACA -| KCNJ3 group
- PRKACB/PRKACA -> CREB1 group (phosphorylation)
- Calcium cation -> CALML4 group (CALML4, CALM1, CALM2, CALML6, CALM3, 109568081 [CALM], 109575003 [CALM])
- CALML4 group -> NOS3
- NOS3 -> Nitric oxide
- Nitric oxide -> CREB1 group
- Estradiol-17beta -> ESR2
- ESR2 -> SRC
- SRC -> PIK3CA group; KRAS/NRAS/109560940 [HRAS]
- AKT3/AKT2 -> NOS3

Genes
- PIK3CA (109557823): LOW QUALITY PROTEIN: phosphatidylinositol 4,5-bisphosphate 3-kinase catalytic subunit alpha isoform [K00922; EC 2.7.1.153]
- PIK3CB (109559805): phosphatidylinositol 4,5-bisphosphate 3-kinase catalytic subunit beta isoform [K00922; EC 2.7.1.153]
- PIK3CD (109570415): phosphatidylinositol 4,5-bisphosphate 3-kinase catalytic subunit delta isoform [K00922; EC 2.7.1.153]
- CTSD (109554428): cathepsin D [K01379; EC 3.4.23.5]
- MMP2 (109572595): 72 kDa type IV collagenase [K01398; EC 3.4.24.24]
- MMP9 (109567506): matrix metalloproteinase-9 [K01403; EC 3.4.24.35]
- BCL2 (109577782): apoptosis regulator Bcl-2 isoform X1 [K02161]
- CALML4 (109564712): calmodulin-like protein 4 isoform X1 [K02183]
- CALM1 (109565417): calmodulin [K02183]
- CALM2 (109566056): calmodulin [K02183]
- 109568081: calmodulin-like [K02183]
- CALML6 (109570679): LOW QUALITY PROTEIN: calmodulin-like protein 6 [K02183]
- CALM3 (109572535): calmodulin isoform X1 [K02183]
- 109575003: calmodulin-alpha-like [K02183]
- PIK3R3 (109556345): phosphoinositide-3-kinase regulatory subunit alpha/beta/delta [K02649]
- PIK3R2 (109561418): phosphatidylinositol 3-kinase regulatory subunit beta [K02649]
- PIK3R1 (109574805): LOW QUALITY PROTEIN: phosphatidylinositol 3-kinase regulatory subunit alpha [K02649]
- 109560940: GTPase HRas-like [K02833]
- SOS2 (109564346): son of sevenless homolog 2 [K03099]
- SOS1 (109566002): son of sevenless homolog 1 isoform X1 [K03099]
- HSPA8 (109569622): heat shock cognate 71 kDa protein [K03283]
- 109577025: heat shock 70 kDa protein 1-like [K03283]
- 109577026: heat shock 70 kDa protein 1A isoform X1 [K03283]
- HSPA6 (109578169): heat shock 70 kDa protein 6 [K03283]
- HSP90AA1 (109575457): heat shock protein HSP 90-alpha [K04079]
- HSP90AB1 (109577125): heat shock protein HSP 90-beta [K04079]
- OPRM1 (109564066): mu-type opioid receptor isoform X1 [K04215]
- GPER1 (109578308): G-protein coupled estrogen receptor 1 [K04246]
- PRKACB (109556827): LOW QUALITY PROTEIN: cAMP-dependent protein kinase catalytic subunit beta [K04345; EC 2.7.11.11]
- PRKACA (109561498): cAMP-dependent protein kinase catalytic subunit alpha [K04345; EC 2.7.11.11]
- EGFR (109576048): epidermal growth factor receptor [K04361; EC 2.7.10.1]
- GRB2 (109574040): growth factor receptor-bound protein 2 [K04364]
- RAF1 (109576053): LOW QUALITY PROTEIN: RAF proto-oncogene serine/threonine-protein kinase [K04366; EC 2.7.11.1]
- MAP2K1 (109564697): dual specificity mitogen-activated protein kinase kinase 1 isoform X1 [K04368; EC 2.7.12.2]
- MAP2K2 (109561751): dual specificity mitogen-activated protein kinase kinase 2 [K04369; EC 2.7.12.2]
- MAPK1 (109570973): mitogen-activated protein kinase 1 [K04371; EC 2.7.11.24]
- MAPK3 (109578667): mitogen-activated protein kinase 3 [K04371; EC 2.7.11.24]
- ATF4 (109559832): cyclic AMP-dependent transcription factor ATF-4 [K04374]
- FOS (109565363): proto-oncogene c-Fos [K04379]
- JUN (109556235): transcription factor AP-1 [K04448]
- ATF2 (109566270): LOW QUALITY PROTEIN: cyclic AMP-dependent transcription factor ATF-2 [K04450]
- AKT3 (109570286): RAC-gamma serine/threonine-protein kinase isoform X1 [K04456; EC 2.7.11.1]
- AKT2 (109572496): RAC-beta serine/threonine-protein kinase [K04456; EC 2.7.11.1]
- GNAO1 (109572786): guanine nucleotide-binding protein G(o) subunit alpha isoform X1 [K04534]
- GRM1 (109563668): metabotropic glutamate receptor 1 isoform X1 [K04603]
- GABBR2 (109562526): gamma-aminobutyric acid type B receptor subunit 2 [K04615]
- GABBR1 (109577195): gamma-aminobutyric acid type B receptor subunit 1 [K04615]
- GNAI3 (109555970): guanine nucleotide-binding protein G(k) subunit alpha [K04630]
- GNAI1 (109557337): guanine nucleotide-binding protein G(i) subunit alpha-1 [K04630]
- GNAI2 (109576257): guanine nucleotide-binding protein G(i) subunit alpha-2 [K04630]
- 109567291: guanine nucleotide-binding protein G(s) subunit alpha isoforms XLas-like [K04632]
- 109567292: neuroendocrine secretory protein 55 [K04632]
- GNAQ (109562978): guanine nucleotide-binding protein G(q) subunit alpha [K04634]
- SP1 (109559035): transcription factor Sp1 isoform X1 [K04684]
- ITPR1 (109576135): LOW QUALITY PROTEIN: inositol 1,4,5-trisphosphate receptor type 1 [K04958]
- ITPR2 (109558547): inositol 1,4,5-trisphosphate receptor type 2 [K04959]
- ITPR3 (109576552): inositol 1,4,5-trisphosphate receptor type 3 [K04960]
- KCNJ3 (109567564): G protein-activated inward rectifier potassium channel 1 [K04997]
- KCNJ5 (109554202): G protein-activated inward rectifier potassium channel 4 [K04999]
- KCNJ6 (109564739): G protein-activated inward rectifier potassium channel 2 [K05000]
- KCNJ9 (109578735): G protein-activated inward rectifier potassium channel 3 [K05002]
- POMC (109566326): pro-opiomelanocortin [K05228]
- SRC (109567428): proto-oncogene tyrosine-protein kinase Src [K05704; EC 2.7.10.2]
- PLCB3 (109554384): 1-phosphatidylinositol 4,5-bisphosphate phosphodiesterase beta-3 [K05858; EC 3.1.4.11]
- PLCB2 (109564927): LOW QUALITY PROTEIN: 1-phosphatidylinositol 4,5-bisphosphate phosphodiesterase beta-2 [K05858; EC 3.1.4.11]
- PLCB1 (109567852): 1-phosphatidylinositol 4,5-bisphosphate phosphodiesterase beta-1 isoform X1 [K05858; EC 3.1.4.11]
- PLCB4 (109567854): 1-phosphatidylinositol 4,5-bisphosphate phosphodiesterase beta-4 isoform X1 [K05858; EC 3.1.4.11]
- CREB1 (109570093): cyclic AMP-responsive element-binding protein 1 isoform X1 [K05870]
- PRKCD (109576388): protein kinase C delta type isoform X1 [K06068; EC 2.7.11.13]
- SHC1 (109553931): SHC-transforming protein 1 isoform X1 [K06279]
- KRT18 (109559055): keratin, type I cytoskeletal 18 [K07604]
- KRT39 (109573287): keratin, type I cytoskeletal 39 [K07604]
- 109573303: keratin, type I cuticular Ha8-like [K07604]
- KRT38 (109573304): LOW QUALITY PROTEIN: keratin, type I cuticular Ha8 [K07604]
- 109573405: keratin, type I microfibrillar 48 kDa, component 8C-1 [K07604]
- KRT27 (109573409): keratin, type I cytoskeletal 27 [K07604]
- KRT24 (109573411): keratin, type I cytoskeletal 24 [K07604]
- KRT13 (109573415): keratin, type I cytoskeletal 13 [K07604]
- 109573419: keratin, type I microfibrillar, 47.6 kDa [K07604]
- KRT23 (109573423): keratin, type I cytoskeletal 23 [K07604]
- KRT20 (109573431): keratin, type I cytoskeletal 20 [K07604]
- KRT28 (109573442): keratin, type I cytoskeletal 28 [K07604]
- KRT12 (109573449): keratin, type I cytoskeletal 12 [K07604]
- KRT40 (109573461): keratin, type I cytoskeletal 40 [K07604]
- KRT26 (109573482): keratin, type I cytoskeletal 26 [K07604]
- KRT14 (109574298): keratin, type I cytoskeletal 14 [K07604]
- 109574301: keratin, type I cytoskeletal 42 [K07604]
- 109574302: keratin, type I cytoskeletal 17 [K07604]
- KRT10 (109574395): keratin, type I cytoskeletal 10 [K07604]
- KRT19 (109574406): keratin, type I cytoskeletal 19 [K07604]
- KRT15 (109574408): keratin, type I cytoskeletal 15 [K07604]
- KRT25 (109574493): keratin, type I cytoskeletal 25 [K07604]
- KRT9 (109574506): keratin, type I cytoskeletal 9 [K07604]
- 109574523: keratin, type I microfibrillar 48 kDa, component 8C-1-like [K07604]
- 109574525: keratin, type I microfibrillar 48 kDa, component 8C-1-like isoform X1 [K07604]
- KRT32 (109574527): keratin, type I cuticular Ha2 [K07604]
- KRT35 (109574528): LOW QUALITY PROTEIN: keratin, type I cuticular Ha5 [K07604]
- KRT36 (109574529): keratin, type I cuticular Ha6 [K07604]
- KRAS (109559581): GTPase KRas isoform X1 [K07827]
- NRAS (109555890): GTPase NRas [K07828]
- ADCY1 (109557525): adenylate cyclase type 1 [K08041; EC 4.6.1.1]
- ADCY2 (109574822): adenylate cyclase type 2 [K08042; EC 4.6.1.1]
- ADCY3 (109566330): adenylate cyclase type 3 [K08043; EC 4.6.1.1]
- ADCY4 (109564199): adenylate cyclase type 4 [K08044; EC 4.6.1.1]
- ADCY5 (109555842): adenylate cyclase type 5 [K08045; EC 4.6.1.1]
- ADCY6 (109559159): adenylate cyclase type 6 isoform X1 [K08046; EC 4.6.1.1]
- ADCY7 (109572478): adenylate cyclase type 7 isoform X1 [K08047; EC 4.6.1.1]
- ADCY8 (109568647): adenylate cyclase type 8 isoform X1 [K08048; EC 4.6.1.1]
- ADCY9 (109578364): adenylate cyclase type 9 isoform X1 [K08049; EC 4.6.1.1]
- HBEGF (109562095): heparin-binding EGF-like growth factor [K08523]
- RARA (109574115): retinoic acid receptor alpha isoform X1 [K08527]
- ESR2 (109565239): estrogen receptor beta [K08551]
- PGR (109568768): progesterone receptor [K08556]
- TGFA (109565956): protransforming growth factor alpha isoform X1 [K08774]
- CREB5 (109557489): cyclic AMP-responsive element-binding protein 5 isoform X1 [K09047]
- CREB3L4 (109554418): cyclic AMP-responsive element-binding protein 3-like protein 4 isoform X1 [K09048]
- CREB3L2 (109557676): LOW QUALITY PROTEIN: cyclic AMP-responsive element-binding protein 3-like protein 2 [K09048]
- CREB3L3 (109561750): cyclic AMP-responsive element-binding protein 3-like protein 3 isoform X1 [K09048]
- CREB3 (109563018): cyclic AMP-responsive element-binding protein 3 isoform X1 [K09048]
- CREB3L1 (109569868): cyclic AMP-responsive element-binding protein 3-like protein 1 [K09048]
- ATF6B (109576848): cyclic AMP-dependent transcription factor ATF-6 beta isoform X1 [K09049]
- NCOA1 (109566334): nuclear receptor coactivator 1 isoform X1 [K09101; EC 2.3.1.48]
- HSP90B1 (109559454): endoplasmin [K09487]
- FKBP4 (109559761): peptidyl-prolyl cis-trans isomerase FKBP4 [K09571; EC 5.2.1.8]
- FKBP5 (109576962): peptidyl-prolyl cis-trans isomerase FKBP5 isoform X1 [K09571; EC 5.2.1.8]
- NCOA2 (109568437): nuclear receptor coactivator 2 isoform X1 [K11255]
- NCOA3 (109567523): nuclear receptor coactivator 3 isoform X1 [K11256; EC 2.3.1.48]
- NOS3 (109557793): nitric oxide synthase, endothelial [K13242; EC 1.14.13.39]
- SHC2 (109561056): SHC-transforming protein 2 [K17447]
- SHC3 (109562580): SHC-transforming protein 3 [K17448]
- SHC4 (109565147): SHC-transforming protein 4 [K17449]
- EBAG9 (109567699): estrogen receptor-binding fragment-associated gene 9 protein [K22455]
- GREB1 (109566379): growth regulating estrogen receptor binding 1 [K27477]
